# Galactose metabolism - Spongiibacter taiwanensis
KEGG pathway staw00052
Organism: Spongiibacter taiwanensis (Prokaryotes > Bacteria > other Gammaproteobacteria > Spongiibacter)
Genes are placed on KEGG's reference pathway by orthology. The organism may not use every step.
Class: Metabolism > Carbohydrate metabolism

Reactions
alpha-D-Glucose <=> alpha-D-Glucose 6-phosphate. ATP + alpha-D-Glucose <=> ADP + alpha-D-Glucose 6-phosphate (R01786, EC 2.7.1.2). Catalysed by glucokinase: glk (NCG89_06590).
D-Glucose 1-phosphate <=> UDP-glucose. UTP + D-Glucose 1-phosphate <=> Diphosphate + UDP-glucose (R00289, EC 2.7.7.9). Catalysed by UTP--glucose-1-phosphate uridylyltransferase: galU (NCG89_07405).

Compounds on the reference map, across all species
UDP-glucose; D-Glucose; UDP-alpha-D-galactose; D-Fructose 6-phosphate; Sucrose; D-Fructose; D-Glucose 1-phosphate; Glycerone phosphate; Glycerol; D-Glyceraldehyde 3-phosphate; D-Galactose; myo-Inositol; D-Mannose; Lactose; alpha-D-Glucose; alpha-D-Galactose 1-phosphate; Raffinose; D-Glyceraldehyde; alpha-D-Glucose 6-phosphate; D-Sorbitol; D-Tagatose; D-Galactonate; alpha-D-Galactose; D-Tagatose 6-phosphate; D-Galactose 6-phosphate; N-Acetyl-D-galactosamine; 2-Dehydro-3-deoxy-D-galactonate; alpha-D-Galactosyl-(1->3)-1D-myo-inositol; 2-Dehydro-3-deoxy-6-phospho-D-galactonate; Stachyose; Galactitol; D-Galactosamine; D-Galactono-1,5-lactone; D-Galactono-1,4-lactone; UDP-alpha-D-galactofuranose; D-Tagatose 1,6-bisphosphate; Lactose 6'-phosphate; Melibiitol; Epimelibiose; 3-beta-D-Galactosyl-sn-glycerol; Melibiose; D-Gal alpha 1->6D-Gal alpha 1->6D-Glucose; Galactan; Galactitol 1-phosphate; N-Acetyl-D-galactosamine 6-phosphate; D-Galactosamine 6-phosphate

Related pathways
Glycolysis / Gluconeogenesis; Pentose phosphate pathway; Pentose and glucuronate interconversions; Fructose and mannose metabolism; Amino sugar and nucleotide sugar metabolism
